L-serine biosynthesis in Mycolicibacterium grossiae

Class: Amino-acid biosynthesis. Proteins placed by automatic annotation (unreviewed entries).

Sub-pathway: L-serine from 3-phospho-D-glycerate
Step 1 of 3: phosphoglycerate dehydrogenase (EC 1.1.1.95); 2-oxoglutarate reductase (EC 1.1.1.399). Genes: BEL07_05945 (A0A1E8Q885)
  (2R)-3-phosphoglycerate + NAD(+) = 3-phosphooxypyruvate + NADH + H(+) [RHEA:12641]
  (R)-2-hydroxyglutarate + NAD(+) = 2-oxoglutarate + NADH + H(+) [RHEA:49612]
Step 2 of 3: phosphoserine transaminase (EC 2.6.1.52). Genes: serC (BEL07_12730, A0A1E8Q505)
  O-phospho-L-serine + 2-oxoglutarate = 3-phosphooxypyruvate + L-glutamate [RHEA:14329]
  4-(phosphooxy)-L-threonine + 2-oxoglutarate = (R)-3-hydroxy-2-oxo-4-phosphooxybutanoate + L-glutamate [RHEA:16573]
Step 3 of 3: phosphoserine phosphatase (EC 3.1.3.3). Genes: BEL07_05705 (A0A1E8Q9J3)
  O-phospho-D-serine + H2O = D-serine + phosphate [RHEA:24873]
  O-phospho-L-serine + H2O = L-serine + phosphate [RHEA:21208]
